Pathway: Butanoate metabolism - Pedobacter cryoconitis
KEGG pathway pcm00650
Organism: Pedobacter cryoconitis (Prokaryotes > Bacteria > Bacteroidota > Pedobacter)
Genes are placed on KEGG's reference pathway by orthology. The organism may not use every step.
Class: Metabolism > Carbohydrate metabolism

Reactions
Acetyl-CoA <=> Acetoacetyl-CoA. 2 Acetyl-CoA <=> CoA + Acetoacetyl-CoA (R00238, EC 2.3.1.9). Catalysed by acetyl-CoA C-acetyltransferase: AY601_0390.
(S)-3-Hydroxy-3-methylglutaryl-CoA => Acetoacetate + Acetyl-CoA. (S)-3-Hydroxy-3-methylglutaryl-CoA <=> Acetyl-CoA + Acetoacetate (R01360, EC 4.1.3.4). Catalysed by hydroxymethylglutaryl-CoA lyase: AY601_3074.
Succinate semialdehyde => Succinate. Succinate semialdehyde + NAD+ + H2O <=> Succinate + NADH + H+ (R00713, EC 1.2.1.16). Catalysed by succinate-semialdehyde dehydrogenase / glutarate-semialdehyde dehydrogenase: AY601_1092.
Succinate semialdehyde => Succinate. Succinate semialdehyde + NADP+ + H2O <=> Succinate + NADPH + H+ (R00714, EC 1.2.1.16, 1.2.1.79). Catalysed by succinate-semialdehyde dehydrogenase / glutarate-semialdehyde dehydrogenase: AY601_1092.
Acetoacetate <=> Acetoacetyl-CoA. Succinyl-CoA + Acetoacetate <=> Succinate + Acetoacetyl-CoA (R00410, EC 2.8.3.5). Catalysed by 3-oxoacid CoA-transferase subunit A: AY601_0374; 3-oxoacid CoA-transferase subunit B: AY601_0375.
Succinate <=> Fumarate. Quinone + Succinate <=> Hydroquinone + Fumarate (R02164, EC 1.3.5.1). Catalysed by succinate dehydrogenase flavoprotein subunit: AY601_3910, AY601_4956; succinate dehydrogenase iron-sulfur subunit: AY601_3909, AY601_4957; succinate dehydrogenase cytochrome b subunit: AY601_3911, AY601_4955.
Pyruvate => (S)-2-Acetolactate. (S)-2-Acetolactate + CO2 <=> 2 Pyruvate (R00226, EC 2.2.1.6). Catalysed by acetolactate synthase I/II/III large subunit: AY601_5012; acetolactate synthase I/III small subunit: AY601_5011.
(S)-2-Acetolactate => (R)-Acetoin. (S)-2-Acetolactate <=> (R)-Acetoin + CO2 (R02948, EC 4.1.1.5). Catalysed by acetolactate decarboxylase: AY601_3010.
(R)-Acetoin <=> (R,R)-Butane-2,3-diol. (R,R)-Butane-2,3-diol + NAD+ <=> (R)-Acetoin + NADH + H+ (R02946, EC 1.1.1.4). Catalysed by (R,R)-butanediol dehydrogenase / meso-butanediol dehydrogenase / diacetyl reductase: AY601_3489.
Diacetyl => (R)-Acetoin. (R)-Acetoin + NAD+ <=> Diacetyl + NADH + H+ (R02855, EC 1.1.1.303). Catalysed by (R,R)-butanediol dehydrogenase / meso-butanediol dehydrogenase / diacetyl reductase: AY601_3489.
Crotonoyl-CoA => Butanoyl-CoA. Butanoyl-CoA + NAD+ <=> Crotonoyl-CoA + NADH + H+ (R01171, EC 1.3.1.44). Catalysed by enoyl-[acyl-carrier protein] reductase / trans-2-enoyl-CoA reductase (NAD+): AY601_2400.
Crotonoyl-CoA <=> (S)-3-Hydroxybutanoyl-CoA. (S)-3-Hydroxybutanoyl-CoA <=> Crotonoyl-CoA + H2O (R03026, EC 4.2.1.150). Catalysed by short-chain-enoyl-CoA hydratase: AY601_4274.
(S)-3-Hydroxybutanoyl-CoA <=> Acetoacetyl-CoA. (S)-3-Hydroxybutanoyl-CoA + NAD+ <=> Acetoacetyl-CoA + NADH + H+ (R01975, EC 1.1.1.35). Catalysed by 3-hydroxyacyl-CoA dehydrogenase: AY601_4685.
(S)-3-Hydroxybutanoyl-CoA <=> Acetoacetyl-CoA. (S)-3-Hydroxybutanoyl-CoA + NADP+ <=> Acetoacetyl-CoA + NADPH + H+ (R01976, EC 1.1.1.157). Catalysed by 3-hydroxybutyryl-CoA dehydrogenase: AY601_1695.
meso-2,3-Butanediol <=> (S)-Acetoin. meso-2,3-Butanediol + NAD+ <=> (S)-Acetoin + NADH + H+ (R10504, EC 1.1.1.-). Catalysed by (R,R)-butanediol dehydrogenase / meso-butanediol dehydrogenase / diacetyl reductase: AY601_3489.

Compounds on the reference map, across all species
Pyruvate; Acetyl-CoA; L-Glutamate; 2-Oxoglutarate; Succinate; Succinyl-CoA; Fumarate; Methanol; Butanoyl-CoA; Acetoacetate; Acetone; Succinate semialdehyde; Butanoic acid; Acetoacetyl-CoA; 4-Aminobutanoate; (S)-3-Hydroxy-3-methylglutaryl-CoA; (R)-Malate; Diacetyl; (R)-Acetoin; Crotonoyl-CoA; 4-Hydroxybutanoic acid; (R)-3-Hydroxybutanoate; (S)-3-Hydroxybutanoyl-CoA; Maleic acid; Butanal; (S)-Acetoin; Propan-2-ol; Vinylacetyl-CoA; Glutaconyl-1-CoA; Butanoylphosphate; 2-Hydroxyglutarate; (R,R)-Butane-2,3-diol; (S,S)-Butane-2,3-diol; 2-Hydroxyglutaryl-CoA; (R)-3-Hydroxybutanoyl-CoA; (R)-3-((R)-3-Hydroxybutanoyloxy)butanoate; (S)-2-Acetolactate; 1-Butanol; Poly-beta-hydroxybutyrate; 3-Butynoate; 3-Butyn-1-al; 3-Butyn-1-ol; 4-Hydroxybutyryl-CoA; Methyl acetate; meso-2,3-Butanediol; Propane; Butane

Related pathways
Glycolysis / Gluconeogenesis; Citrate cycle (TCA cycle); Alanine, aspartate and glutamate metabolism; Arginine and proline metabolism; Pyruvate metabolism; Vitamin B6 metabolism
